Organism: Wohlfahrtiimonas chitiniclastica SH04. Proteins placed by automatic annotation (unreviewed entries).

Sub-pathway: 5-aminolevulinate from L-glutamyl-tRNA(Glu)
Step 1 of 2: glutamyl-tRNA reductase (EC 1.2.1.70). Genes: hemA (F387_01430, L8XZA0)
  (S)-4-amino-5-oxopentanoate + tRNA(Glu) + NADP(+) = L-glutamyl-tRNA(Glu) + NADPH + H(+) [RHEA:12344]
Step 2 of 2: glutamate-1-semialdehyde 2,1-aminomutase (EC 5.4.3.8). Genes: hemL (F387_00665, L8Y093)
  (S)-4-amino-5-oxopentanoate = 5-aminolevulinate [RHEA:14265]

Sub-pathway: coproporphyrinogen-III from 5-aminolevulinate
Step 1 of 4: porphobilinogen synthase (EC 4.2.1.24). Genes: F387_00094 (L8XXQ2)
  2 5-aminolevulinate = porphobilinogen + 2 H2O + H(+) [RHEA:24064]
Step 2 of 4: hydroxymethylbilane synthase (EC 2.5.1.61). Genes: hemC (F387_00113, L8Y2N3)
  4 porphobilinogen + H2O = hydroxymethylbilane + 4 NH4(+) [RHEA:13185]
Step 4 of 4: uroporphyrinogen decarboxylase (EC 4.1.1.37). Genes: hemE (F387_01325, L8XYJ9)
  uroporphyrinogen III + 4 H(+) = coproporphyrinogen III + 4 CO2 [RHEA:19865]

Sub-pathway: protoporphyrinogen-IX from coproporphyrinogen-III (AdoMet route)
Step 1 of 1: coproporphyrinogen dehydrogenase (EC 1.3.98.3). Genes: F387_01687 (L8Y046)
  coproporphyrinogen III + 2 S-adenosyl-L-methionine = protoporphyrinogen IX + 2 5'-deoxyadenosine + 2 L-methionine + 2 CO2 [RHEA:15425]

Sub-pathway: protoporphyrin-IX from protoporphyrinogen-IX
Step 1 of 1. Genes: F387_00350 (L8Y0U0)
  protoporphyrinogen IX + 3 A = protoporphyrin IX + 3 AH2 [RHEA:62000]

Pathway: protoporphyrin-IX biosynthesis (porphyrin-containing compound metabolism) in Wohlfahrtiimonas chitiniclastica SH04.
